Polypeptide chain elongation in Microterricola gilva

Class: Protein biosynthesis. Proteins placed by automatic annotation (unreviewed entries).

Other members. Genes: efp (EV379_1341, A0A4Q8AKH4)
